# Enzyme classification > EC_2 transferases > EC_2.3 acyltransferase

Organism: Beta vulgaris subsp. vulgaris
Source: MapMan bin assignment (MapMan store resource 534)

Genes assigned to this bin (43):
bv_014840_nxio, bv1_014810_smuu, bv_009870_fkkk, bv_011590_atkw, bv5_105070_aqmo, bv5_105060_fsxh, bv4_094570_duks, bv1_006980_ooqx, bv3_061430_pzff, bv2_034560_cktq, bv2_042490_cfac, bv9_205890_nwnt, bv3_061400_psjr, bv2_036770_hufu, bv2_042480_pyot, bv9_223340_umun, bv3_061410_sxdi, bv2_042500_ciwn, bv6_151660_crgu, bv1_021190_roxn, bv3_061420_fogp, bv5_106720_gqrm, bv1_022170_nqfi, bv9_225600_oqwo, bv1_020140_qjyj,
bv9_225570_muxp, bv8_195680_hhoc, bv4_097240_wnyj, bv9_205860_tuei, bv3_058680_jqta, bv_002870_azxq, bv1_022150_ricu, bv6_151670_uqpc, bv2_023460_yfhy, bv2_043410_yuwy, bv9_225410_jham, bv4_074710_dczw, bv3_061090_kagi, bv2_034550_mcjw, bv3_058820_ydif, bv_002850_jxgu, bv1_021180_jcot, bv_006380_uyhu

Identifier: 50.2.3
Parent bin: Enzyme classification > EC_2 transferases
